Pathway: Aminoacyl-tRNA biosynthesis - Cellulomonas palmilytica
KEGG pathway cpal00970
Organism: Cellulomonas palmilytica (Prokaryotes > Bacteria > Actinomycetota > Cellulomonas)
The steps and any description are KEGG's general ones. This genome's genes are matched to them by orthology.
Class: Genetic Information Processing > Translation

## Reactions
  L-Tyrosine => L-Tyrosyl-tRNA(Tyr). ATP + L-Tyrosine + tRNA(Tyr) <=> AMP + Diphosphate + L-Tyrosyl-tRNA(Tyr) (R02918, EC 6.1.1.1). Catalysed by tyrosyl-tRNA synthetase: F1D97_10450.
  L-Alanine => L-Alanyl-tRNA. ATP + L-Alanine + tRNA(Ala) <=> AMP + Diphosphate + L-Alanyl-tRNA (R03038, EC 6.1.1.7). Catalysed by alanyl-tRNA synthetase: alaS (F1D97_12035).
  L-Arginine => L-Arginyl-tRNA(Arg). ATP + L-Arginine + tRNA(Arg) <=> AMP + Diphosphate + L-Arginyl-tRNA(Arg) (R03646, EC 6.1.1.19). Catalysed by arginyl-tRNA synthetase: F1D97_07625.
  L-Asparaginyl-tRNA(Asn) => L-Aspartyl-tRNA(Asn). L-Asparaginyl-tRNA(Asn) + L-Glutamate + Orthophosphate + ADP <=> L-Aspartyl-tRNA(Asn) + L-Glutamine + ATP + H2O (R04212, EC 6.3.5.6). Catalysed by aspartyl-tRNA(Asn)/glutamyl-tRNA(Gln) amidotransferase subunit A: gatA (F1D97_08075); aspartyl-tRNA(Asn)/glutamyl-tRNA(Gln) amidotransferase subunit B: gatB (F1D97_08080); aspartyl-tRNA(Asn)/glutamyl-tRNA(Gln) amidotransferase subunit C: gatC (F1D97_08070).
  L-Cysteine => L-Cysteinyl-tRNA(Cys). ATP + L-Cysteine + tRNA(Cys) <=> AMP + Diphosphate + L-Cysteinyl-tRNA(Cys) (R03650, EC 6.1.1.16). Catalysed by cysteinyl-tRNA synthetase: F1D97_05590.
  Glutaminyl-tRNA => L-Glutamyl-tRNA(Gln). Glutaminyl-tRNA + L-Glutamate + Orthophosphate + ADP <=> L-Glutamyl-tRNA(Gln) + L-Glutamine + ATP + H2O (R03905, EC 6.3.5.7). Catalysed by aspartyl-tRNA(Asn)/glutamyl-tRNA(Gln) amidotransferase subunit A: gatA; aspartyl-tRNA(Asn)/glutamyl-tRNA(Gln) amidotransferase subunit B: gatB; aspartyl-tRNA(Asn)/glutamyl-tRNA(Gln) amidotransferase subunit C: gatC.
  Glycine => Glycyl-tRNA(Gly). ATP + Glycine + tRNA(Gly) <=> AMP + Diphosphate + Glycyl-tRNA(Gly) (R03654, EC 6.1.1.14). Catalysed by glycyl-tRNA synthetase: F1D97_13755.
  L-Histidine => L-Histidyl-tRNA(His). ATP + L-Histidine + tRNA(His) <=> AMP + Diphosphate + L-Histidyl-tRNA(His) (R03655, EC 6.1.1.21). Catalysed by histidyl-tRNA synthetase: F1D97_12075.
  L-Isoleucine => L-Isoleucyl-tRNA(Ile). ATP + L-Isoleucine + tRNA(Ile) <=> AMP + Diphosphate + L-Isoleucyl-tRNA(Ile) (R03656, EC 6.1.1.5). Catalysed by isoleucyl-tRNA synthetase: F1D97_09455.
  L-Leucine => L-Leucyl-tRNA. ATP + L-Leucine + tRNA(Leu) <=> AMP + Diphosphate + L-Leucyl-tRNA (R03657, EC 6.1.1.4). Catalysed by leucyl-tRNA synthetase: F1D97_13990.
  L-Lysine => L-Lysyl-tRNA. ATP + L-Lysine + tRNA(Lys) <=> AMP + Diphosphate + L-Lysyl-tRNA (R03658, EC 6.1.1.6). Catalysed by lysyl-tRNA synthetase, class II: lysS (F1D97_05440).
  L-Methionine => L-Methionyl-tRNA. ATP + L-Methionine + tRNA(Met) <=> AMP + Diphosphate + L-Methionyl-tRNA (R03659, EC 6.1.1.10). Catalysed by methionyl-tRNA synthetase: F1D97_03720, F1D97_06565.
  L-Methionyl-tRNA + 10-Formyltetrahydrofolate <=> Tetrahydrofolate + N-Formylmethionyl-tRNA (R03940, EC 2.1.2.9). Catalysed by methionyl-tRNA formyltransferase: F1D97_11335.
  L-Phenylalanine => L-Phenylalanyl-tRNA(Phe). ATP + L-Phenylalanine + tRNA(Phe) <=> AMP + Diphosphate + L-Phenylalanyl-tRNA(Phe) (R03660, EC 6.1.1.20). Catalysed by phenylalanyl-tRNA synthetase alpha chain: pheS (F1D97_10340); phenylalanyl-tRNA synthetase beta chain: F1D97_10345.
  L-Proline => L-Prolyl-tRNA(Pro). ATP + L-Proline + tRNA(Pro) <=> AMP + Diphosphate + L-Prolyl-tRNA(Pro) (R03661, EC 6.1.1.15). Catalysed by prolyl-tRNA synthetase: F1D97_09690.
  L-Serine => L-Seryl-tRNA(Ser). ATP + L-Serine + tRNA(Ser) <=> AMP + Diphosphate + L-Seryl-tRNA(Ser) (R03662, EC 6.1.1.11). Catalysed by seryl-tRNA synthetase: serS (F1D97_04580).
  L-Threonine => L-Threonyl-tRNA(Thr). ATP + L-Threonine + tRNA(Thr) <=> AMP + Diphosphate + L-Threonyl-tRNA(Thr) (R03663, EC 6.1.1.3). Catalysed by threonyl-tRNA synthetase: F1D97_12190.
  L-Tryptophan => L-Tryptophanyl-tRNA(Trp). ATP + L-Tryptophan + tRNA(Trp) <=> AMP + Diphosphate + L-Tryptophanyl-tRNA(Trp) (R03664, EC 6.1.1.2). Catalysed by tryptophanyl-tRNA synthetase: trpS (F1D97_07320).
  L-Valine => L-Valyl-tRNA(Val). ATP + L-Valine + tRNA(Val) <=> AMP + Diphosphate + L-Valyl-tRNA(Val) (R03665, EC 6.1.1.9). Catalysed by valyl-tRNA synthetase: valS (F1D97_09350).
  L-Aspartate => L-Aspartyl-tRNA(Asp). tRNA(Asp) + L-Aspartate + ATP <=> L-Aspartyl-tRNA(Asp) + Diphosphate + AMP (R05577, EC 6.1.1.12). Catalysed by aspartyl-tRNA synthetase: aspS (F1D97_12065).
  L-Glutamate => L-Glutamyl-tRNA(Glu). tRNA(Glu) + L-Glutamate + ATP <=> L-Glutamyl-tRNA(Glu) + Diphosphate + AMP (R05578, EC 6.1.1.17). Catalysed by glutamyl-tRNA synthetase: F1D97_08360.
  L-Serine => L-Seryl-tRNA(Sec). ATP + L-Serine + tRNA(Sec) <=> AMP + Diphosphate + L-Seryl-tRNA(Sec) (R08218, EC 6.1.1.11). Catalysed by seryl-tRNA synthetase: serS.

## Other genes on the map
  F1D97_03285: tRNA-Ala [K14218]
  F1D97_06495: tRNA-Ala [K14218]
  F1D97_14100: tRNA-Ala [K14218]
  F1D97_04805: tRNA-Arg [K14219]
  F1D97_06270: tRNA-Arg [K14219]
  F1D97_07610: tRNA-Arg [K14219]
  F1D97_09095: tRNA-Arg [K14219]
  F1D97_13655: tRNA-Asn [K14220]
  F1D97_00185: tRNA-Asp [K14221]
  F1D97_12230: tRNA-Cys [K14222]
  F1D97_06620: tRNA-Gln [K14223]
  F1D97_14410: tRNA-Gln [K14223]
  F1D97_00180: tRNA-Glu [K14224]
  F1D97_14405: tRNA-Glu [K14224]
  F1D97_02630: tRNA-Gly [K14225]
  F1D97_09305: tRNA-Gly [K14225]
  F1D97_12235: tRNA-Gly [K14225]
  F1D97_09075: tRNA-His [K14226]
  F1D97_03290: tRNA-Ile [K14227]
  F1D97_04095: tRNA-Leu [K14228]
  F1D97_06890: tRNA-Leu [K14228]
  F1D97_09045: tRNA-Leu [K14228]
  F1D97_10880: tRNA-Leu [K14228]
  F1D97_12005: tRNA-Leu [K14228]
  F1D97_00080: tRNA-Lys [K14229]
  F1D97_09065: tRNA-Lys [K14229]
  F1D97_13325: tRNA-Ile [K14230]
  F1D97_15030: tRNA-Met [K14230]
  F1D97_16500: tRNA-Met [K14230]
  F1D97_00190: tRNA-Phe [K14231]
  F1D97_01020: tRNA-Pro [K14232]
  F1D97_09280: tRNA-Pro [K14232]
  F1D97_11730: tRNA-Pro [K14232]
  F1D97_01105: tRNA-Ser [K14233]
  F1D97_01265: tRNA-Ser [K14233]
  F1D97_04650: tRNA-Ser [K14233]
  F1D97_04780: tRNA-Ser [K14233]
  F1D97_05130: tRNA-Thr [K14234]
  F1D97_05650: tRNA-Thr [K14234]
  F1D97_16505: tRNA-Thr [K14234]
  F1D97_16415: tRNA-Trp [K14235]
  F1D97_16515: tRNA-Tyr [K14236]
  F1D97_12195: tRNA-Val [K14237]
  F1D97_12225: tRNA-Val [K14237]
  F1D97_13220: tRNA-Val [K14237]
